Organism: Secale cereale
Source: MapMan bin assignment (PLAZA 5.0)

Genes assigned to this bin (4):
GWHGASIY013652, GWHGASIY028445, GWHGASIY013650, GWHGASIY004092

MapMan bin: Chromatin organisation > post-translational histone modification > histone phosphorylation > protein kinase (AURORA)
Identifier: 12.3.5.1
Parent bin: Chromatin organisation > post-translational histone modification > histone phosphorylation
